Mycolic acid biosynthesis - Acinetobacter dispersus
KEGG pathway ads00074
Organism: Acinetobacter dispersus (Prokaryotes > Bacteria > other Gammaproteobacteria > Acinetobacter)
Projected from a reference pathway through KEGG orthologs, so not all of it need apply to this organism.
Only part of this genome's gene assignments is listed here.
Class: Metabolism > Lipid metabolism

Mycolic acids are alpha-alkyl, beta-hydroxy long-chain fatty acids, which are essential components of the cell walls of mycobacteria and related bacteria such as Nocardia and Rhodococcus. The structures of mycolic acids are composed of a meromycolic chain and an alpha-branch. Functional groups and carbon chain lengths vary depending on the genus, species and strain levels of bacteria. Corynebacteria also synthesize mycolic acids, called corynomycolic acids, which are shorter and less modified than mycobacterial mycolic acids. In mycobacteria, the biosynthetic pathway starts with de novo synthesis and elongation of fatty acids by FAS I and FAS II, respectively. FAS II products undergo further elongation, desaturation and modification to produce meromycolic acids, while carboxylation of very-long-chain acyl-CoA further elongated by FAS I yields carboxyacyl-CoA (alpha-branch). Mycolic beta-ketoester formed by condensation of the activated meromycolic chain and the carboxylated acyl chain, upon reduction, leads to the mature mycolate, TMM (trehalose monomycolate). Mycolyltransferase (Ag85) then catalyzes the transfer of a mycolate from TMM to the cell wall arabinogalactan and to other TMMs to form mAGP and TDM (trehalose dimycolate), respectively.

## Reactions
- Acetyl-CoA => Malonyl-CoA. ATP + Acetyl-CoA + HCO3- <=> ADP + Orthophosphate + Malonyl-CoA (R00742, EC 6.4.1.2). Catalysed by acetyl-CoA/propionyl-CoA/long-chain acyl-CoA carboxylase, biotin carboxylase, biotin carboxyl carrier protein: FPL17_01605.
- Malonyl-CoA + Acyl-carrier protein => Malonyl-[acyl-carrier protein]. Malonyl-CoA + Acyl-carrier protein <=> CoA + Malonyl-[acyl-carrier protein] (R01626, EC 2.3.1.39). Catalysed by [acyl-carrier-protein] S-malonyltransferase: fabD (FPL17_10135).
- Very-long-chain acyl-CoA => Very-long-chain alpha-carboxyacyl-CoA. ATP + Very-long-chain acyl-CoA + HCO3- <=> ADP + Orthophosphate + Very-long-chain alpha-carboxyacyl-CoA (R13256, EC 6.4.1.-). Catalysed by acetyl-CoA/propionyl-CoA/long-chain acyl-CoA carboxylase, biotin carboxylase, biotin carboxyl carrier protein: FPL17_01605.
